Pyruvate oxidation in Paraburkholderia xenovorans LB400

Genome GCF_000013645.1 (Betaproteobacteria); 6 of 10 orthologous groups present.

- AcoB, Pyruvate/2-oxoglutarate/acetoin dehydrogenase complex, dehydrogenase (E1) component, beta subunit (COG0022; EC 1.2.4.1): BXE_RS35285 (WP_011492907.1, 334 aa), BXE_RS40725 (WP_011493986.1, 324 aa)
- AceF, Pyruvate/2-oxoglutarate dehydrogenase complex, dihydrolipoamide acyltransferase (E2) component (COG0508; EC 2.3.1.12): BXE_RS08045 (WP_011487855.1, 427 aa), BXE_RS14280 (WP_011488988.1, 603 aa), BXE_RS14285 (WP_011488989.1, 555 aa), BXE_RS35280 (WP_011492906.1, 370 aa), BXE_RS40715 (WP_011493984.1, 428 aa)
- PorG, Pyruvate:ferredoxin oxidoreductase or related 2-oxoacid:ferredoxin oxidoreductase, gamma subunit (COG1014; EC 1.2.7.1): BXE_RS00855 (WP_011486555.1, 1195 aa), BXE_RS20515 (WP_011490075.1, 1199 aa), BXE_RS35050 (WP_011492860.1, 1199 aa), BXE_RS39580 (WP_011493768.1, 1192 aa)
- AcoA, TPP-dependent pyruvate or acetoin dehydrogenase subunit alpha (COG1071; EC 1.2.4.1): BXE_RS35290 (WP_011492908.1, 327 aa), BXE_RS40730 (WP_011493987.1, 334 aa)
- AceE, Pyruvate dehydrogenase complex, dehydrogenase (E1) component (COG2609; EC 1.2.4.1): BXE_RS14290 (WP_011488990.1, 898 aa), BXE_RS22030 (WP_011490352.1, 913 aa), BXE_RS41700 (WP_011494177.1, 906 aa)
- PDC1, TPP-dependent 2-oxoacid decarboxylase, includes indolepyruvate decarboxylase (COG3961; EC 4.1.1.1): BXE_RS36265 (WP_011493090.1, 580 aa)
Not found in this genome: PorA (COG0674), PorB (COG1013), PorD (COG1144), PflD (COG1882)
